# bZIP16 targets

Organism: Arabidopsis thaliana
Source: PlantRegMap
Method: promoter scan with the factor's binding motif, no further support

Genes with the motif in their promoter (620):
BUB3.1, AT4G09432, AT3G32400, GLYR1, AT5G53270, SAPX, AT3G26560, SDR5, AT2G26511, AT3G11770, ATGSTF13, AT2G28940, AT5G18910, TXND9, AT1G56710, ATRAD17, AT2G18193, AT2G31585, CYP72A13, AT2G47780, AT5G02660, PI4K GAMMA 7, AT5G15560, TDP1, PSBQA,
AT5G01850, BCAT4, AT4G31010, GIP1, AT5G53820, AT4G05070, AT5G24640, AT5G23380, AT2G24360, AT4G01593, AT5G42053, AT3G53850, AT5G56190, SAG20, EXL4, NRAMP4, AXS1, AT2G46910, AT1G13010, AT5G50230, AT2G48030, AT5G26010, MIR159a, AT4G20362, AT5G04920,
EDA6, AT5G52990, AT4G05475, AT1G62780, CSLA01, PLDGAMMA2, AT5G48610, AT3G07690, FBS3, AT2G04700, ftsh7, AT1G19320, AT3G63290, AT2G09990, SIEL, AT2G41445, AT1G18070, AT3G61290, AT2G46170, TET2, AT2G02620, PSAG, CW9, AT1G13000, YSL8,
AT1G49870, AT1G03030, SYP43, SEC61 BETA, AT5G28160, CYP81D8, AT2G05185, CYCB2;3, AT3G04860, IQD5, PMAT1, AT5G54560, AT1G15175, AT3G20170, AT2G04039, AT3G31401, ALDH6B2, GolS10, AT4G02110, VDAC1, MSH7, CPK18, NAC048, AT3G09490, AT5G02570,
AT3G52220, AT4G22240, AT4G08230, AT4G01590, AT2G40960, AT5G54970, AT3G26935, EMB1025, PnsB5, AT4G36980, AT3G09480, AT3G08790, ACX1, CP12-1, QQS, CDF2, AT2G27340, OSB1, AT2G32315, AT4G00170, AT4G05071, AT3G05460, AT1G43600, AT3G15430, AT5G32597,
AT5G19860, RABA2D, NAC023, D2HGDH, AT2G44710, AT3G12210, AT2G46300, HTB9, RGP2, LCR60, NAGK, AT3G16175, AT4G38401, ALP, ZR3, AT2G15950, TRM6, SYP73, AT3G52230, AT4G09630, AT1G01830, AT5G18340, EDS1, AT2G06555, AT3G32896,
AT5G61090, SUC1, AT1G52347, AT3G15909, AT4G13495, MBD7, CRL, AT3G21620, AT1G79150, AT3G29305, PQL3, AT1G52600, DAR7, AT1G27480, AT5G11560, AT1G64050, CPUORF47, AT4G11175, AT1G19650, AT5G45472, NDB3, AT1G22270, AT3G26550, AT3G19000, SKIP16,
AT5G41100, EMB3126, AT2G19802, AT1G07080, AT1G52800, LEA4-5, AT5G39520, AT1G20816, UBP20, AT5G10950, AT5G04270, AT4G09500, AT5G24155, AT4G13400, AT4G31330, AT3G18860, AT2G14520, AT2G46290, AT4G39360, AT2G33160, AT2G27330, AT1G34420, AT5G66520, ETP1, AT1G49952,
AT2G40955, AT4G10360, SWI1, AT5G22788, ABCF2, AT1G09520, PAP18, AT4G22265, AT4G36032, ABCB28, AT3G49270, AT2G18740, MATR, INT1, ACO2, AT1G27350, RDM1, CMT2, CLH1, LIG6, AT5G13760, AT2G34250, AT1G76440, KINESIN-12B, AT1G52590,
UVR3, AAE3, SLK1, AT5G24980, WRKY42, AT3G15420, AT1G55265, AT5G62400, RABA1c, AT3G59500, SPS1, SBT4.13, RLP26, SR45, MES8, SQE6, AT1G19110, ATG8G, AT1G09480, CID6, AT5G33390, AT3G22670, AT1G18310, AT5G27238, SFH12,
AT2G42990, AT4G02005, HY2, AT1G23830, G6PD6, AT1G77480, ERD10, AT2G31985, AT3G20720, AT2G01920, AT3G57570, ALDH5F1, AT2G13510, DAU2, AT2G32020, AT1G18320, AT1G09483, AT5G26970, AT1G53340, AT5G10080, EMB975, TRFL1, AT2G05430, AT3G29800, AT1G21940,
AT2G06908, AT1G54850, AT5G63000, AT3G59490, AT4G19140, AT2G46850, AT4G00600, MAML-4, SIP4, BOA, AT3G11450, AT4G14310, WIN2, SAT32, AT5G52980, AT2G47210, AT5G54240, AT4G09750, CPK30, PDC2, LBD4, AT3G01516, AT1G19680, AT2G28720, AT1G11230,
AT3G57010, AT4G07825, AT3G03150, AT3G03160, AT4G18335, APPR6, PGI1, SK5, AT4G36390, AT2G19796, AT2G15960, COL9, LPAT5, AT1G74780, AGT2, AT2G05160, CYP81D11, HCF136, PDX1.1, RALFL28, AT4G13245, EML4, AT1G27420, TBP1, RLP16,
AT5G35460, AT3G51250, AT3G54440, CRR3, AT2G21300, AT5G18850, AT1G77370, AT2G12935, ADT5, PIMT2, AT3G47680, TET11, AT1G67310, AT2G41312, AT4G19550, AT3G48830, SRS, SRO2, AT5G49440, RLP43, AT2G03740, HIS1-3, AT5G23890, ZYP1a, AT2G31580,
AT2G11773, AT3G10510, AT2G03040, PHB5, CDKB2;2, WAKL4, G18E, AT1G44790, AT1G16790, AT2G17850, AT3G07480, AT1G11070, AT5G08680, AT5G42610, ESE1, TBL13, AT5G47420, AT2G30945, AT1G15180, CS26, AT1G18773, CRK13, AT3G01850, AT1G33250, MBF1C,
AT2G21030, SUVH9, AT5G64980, TBL22, AT4G11910, AT3G47341, AT2G47200, AT4G19010, AT4G11845, DRT112, MKK10, ATSPO11-1, AT3G05700, AT5G58575, AT2G28920, AT2G47390, AT3G57062, AT2G44660, AT3G07470, AT1G59950, CSD1, PRA1.A3, LPPepsilon1, NFU5, EMB3012,
IRX14, ALIS5, AT1G05785, AT3G62940, PEN3, AT2G06040, AT5G47550, AT5G08430, AT4G25672, VHP2;2, AT3G24640, CAX7, AT5G46870, AT1G18940, AT5G45745, BRX, EXLA2, AT1G43610, AT1G16630, AT5G01200, AT1G27000, AT5G38197, ATG8E, AT1G75620, SARA1A,
AT3G06570, TT8, AT3G15251, AT5G17660, DWF5, AT1G69252, AT2G31945, AT5G51130, AT5G48650, ATS3, TRX-M4, AT5G28590, RBCS2B, AT3G07090, AT5G08570, AT2G40640, SDG11, GAMMA CA3, FIP2, AT1G09470, AT3G48770, AT3G20710, AT2G32320, AT4G13970, AT5G52500,
PLAT1, CYCT1;2, AT3G48820, AT5G22608, AT5G66120, AT5G02860, AT2G24130, PRXCA, AT3G13740, AT1G01073, AT3G15910, AT2G20780, AT4G28405, AT1G21950, MIR165a, PARC6, AT5G59990, AT5G01300, EMB1135, AT5G66480, AT1G49832, AT5G17262, ckl4, MPK5, AT2G02160,
AT3G15250, AT4G01860, AT1G05120, AT5G55640, AT2G45840, LBD1, SEX4, FRO3, AT4G07408, AT1G54840, CRK41, AT3G63340, AT2G22155, ATK1, AT1G07030, AT3G47040, AT3G29638, PDV1, AT5G45790, AT3G61260, ABCG7, AT5G37910, NdhL, AT5G27760, RPS15,
BRCA2(IV), AT4G11521, F3H, AT1G25275, AT5G57100, AT5G24970, AT3G51190, AT5G47590, LURP1, AT1G54095, AT4G14315, LEJ2, TAPX, ORC1A, NAC069, AT1G23070, AT2G33630, AT5G16990, ENDO5, WOX5, AT3G56750, AT5G40860, AT4G27350, AT2G03020, AT5G03495,
AT5G28262, AT1G16650, AT1G50440, AT1G27470, AT3G51000, LPLAT1, MIR777, AT2G11010, AT1G61780, ABA1, VTI1B, AT3G14870, AT3G17480, AT3G07510, AT4G16550, ASPGB1, EMB2421, SAR1B, UGT84A2, AT4G15096, CYCD1;1, DDL, Cpn60beta3, AT1G07440, AT4G22320,
AT3G20690, HIT3, AT1G37007, AT1G78995, GPT, AT1G11220, AT3G08990, AT5G52495, AGO3, AT4G19130, AT3G15670, AT5G03285, AT1G61790, AT4G00700, AT4G18920, AT4G02550, CPA, RAP2.6, AT4G38950, AT2G47010, AT1G12990, AT3G62140, VIM4, NHX3, CLPC1,
DHS1, BAM1, AT5G18920, AT1G70650, AT4G30620, MCA2, CHR11, AT3G63480, PIP, AT3G06520, TIM17-1, AT4G28440, AT2G33640, AT5G63700, AT3G08780, AT5G53810, AT2G19320, OHP, AT4G25670, AT1G12300, AT2G36200, MIRO2, AT3G46720, DRM2, GAUT4,
AT3G26561, AT1G10530, GATL3, AT1G49330, AT4G02555, PnsL2, ABCB24, AT5G10070, ASN1, AT1G10150, BLH7, UCP3, ABA3, AT5G15430, AT1G63290, CYP705A22, AT1G30660, AT5G17670, AT3G05130, AT5G66780

Transcription factor gene: AT2G35530
Family: bZIP
Product: basic region/leucine zipper transcription factor 16
